Amino sugar and nucleotide sugar metabolism in TM7 phylum sp. oral taxon 952
Subsystem of 2572089.3 (emmamglass/Bacterial_Pathogens_GENRE_Database), a genome-scale metabolic model of TM7 phylum sp. oral taxon 952. It holds 4 reactions and 3 genes.
The model file names no subsystems; reactions are grouped by the subsystem or pathway that their identifiers have in BiGG, VMH, KEGG or MetaCyc, so a group may be only a fragment of its pathway.
The model names genes by KEGG entries, such as sox:TM7x_02965. These are probably homologs, not this organism's own genes.

- UDP-N-acetylglucosamine + Phosphoenolpyruvate -> UDP-N-acetylglucosamine enolpyruvate + Phosphate in the cytosol. Phosphoenolpyruvate:Udp-N-Acetyl-D-Glucosamine 1-Carboxyvinyl-Transferase (EC 2.5.1.7), encoded by sox:TM7x_02965.
- NADP + UDP-MurNAc <-> NADPH + H+ + UDP-N-acetylglucosamine enolpyruvate in the cytosol. UDP-N-acetylmuramate:NADP+ oxidoreductase (EC 1.1.1.158, 1.3.1.98), encoded by sox:TM7x_03000.
- UDP-MurNAc + NAD <-> NADH + H+ + UDP-N-acetylglucosamine enolpyruvate in the cytosol. UDP-N-acetylmuramate:NADP+ oxidoreductase (EC 1.1.1.158, 1.3.1.98), encoded by sox:TM7x_03000.
- Chitin + H2O <-> Acetate + Chitosan + H+ in the cytosol. Chitin Amidohydrolase (EC 3.5.1.41), encoded by btk:BT9727_1808.